M569_11382 targets
Genlisea aurea, PlantRegMap

Method: promoter scan with the factor's binding motif, no further support

Genes with the motif in their promoter (2532):
M569_06918 M569_10230 M569_10678 M569_10238 M569_16559 M569_04540 M569_05891 M569_00713 M569_07226 M569_12990 M569_17383 M569_00715 M569_12810 M569_09311 M569_07221 M569_13571 M569_15532 M569_14358 M569_02848 M569_03827 M569_07931 M569_14675 M569_09597 M569_11390 M569_06530
M569_11710 M569_14871 M569_13043 M569_15984 M569_14429 M569_14829 M569_03804 M569_10688 M569_01003 M569_03839 M569_06589 M569_01080 M569_12935 M569_12310 M569_04650 M569_12683 M569_02107 M569_04996 M569_09506 M569_01451 M569_10640 M569_02907 M569_07067 M569_16519 M569_01558
M569_09635 M569_08049 M569_15993 M569_13513 M569_15420 M569_14101 M569_10321 M569_01499 M569_14906 M569_05766 M569_15582 M569_16371 M569_07156 M569_15526 M569_15266 M569_00818 M569_06770 M569_15523 M569_01702 M569_11647 M569_10350 M569_00204 M569_02744 M569_17003 M569_16814
M569_03354 M569_09666 M569_07488 M569_03955 M569_02132 M569_01792 M569_07115 M569_00611 M569_12972 M569_07851 M569_08504 M569_10697 M569_00687 M569_05733 M569_06066 M569_08778 M569_13033 M569_01640 M569_14466 M569_10971 M569_15778 M569_13626 M569_12393 M569_13948 M569_01133
M569_13721 M569_09946 M569_16485 M569_12165 M569_01982 M569_11287 M569_14547 M569_12758 M569_16667 M569_12537 M569_01024 M569_03727 M569_07631 M569_12692 M569_15401 M569_10363 M569_14089 M569_15727 M569_03200 M569_00632 M569_02139 M569_12112 M569_17136 M569_08875 M569_11089
M569_01684 M569_04525 M569_15928 M569_10772 M569_11242 M569_03729 M569_12042 M569_16138 M569_14953 M569_14606 M569_14571 M569_00415 M569_09900 M569_08730 M569_10869 M569_09008 M569_01677 M569_16633 M569_13563 M569_01121 M569_06090 M569_16317 M569_15203 M569_14360 M569_13104
M569_13109 M569_02762 M569_05092 M569_03769 M569_13106 M569_10216 M569_14773 M569_03498 M569_13753 M569_02097 M569_10145 M569_16892 M569_03668 M569_14704 M569_00487 M569_16480 M569_02218 M569_00660 M569_06010 M569_15396 M569_11172 M569_07640 M569_17378 M569_01783 M569_16384
M569_02053 M569_07973 M569_00500 M569_12023 M569_08755 M569_12941 M569_08270 M569_04833 M569_02047 M569_01378 M569_11487 M569_07531 M569_08689 M569_16871 M569_04791 M569_04574 M569_12164 M569_00976 M569_14107 M569_07878 M569_04137 M569_03302 M569_14200 M569_15400 M569_11257
M569_05755 M569_16558 M569_01043 M569_00795 M569_08772 M569_15937 M569_11827 M569_10676 M569_15242 M569_05712 M569_02899 M569_01469 M569_08423 M569_10865 M569_12222 M569_08641 M569_17672 M569_08932 M569_11642 M569_17246 M569_12160 M569_14108 M569_00880 M569_07142 M569_16802
M569_01803 M569_16064 M569_05939 M569_01880 M569_13574 M569_06884 M569_10087 M569_05038 M569_00476 M569_06873 M569_13758 M569_00718 M569_01683 M569_17100 M569_01337 M569_03921 M569_05393 M569_00831 M569_03356 M569_09551 M569_08592 M569_17370 M569_14546 M569_04613 M569_04827
M569_08157 M569_10615 M569_11015 M569_05784 M569_03912 M569_04707 M569_05884 M569_06789 M569_14090 M569_12210 M569_09858 M569_13646 M569_10333 M569_13812 M569_11273 M569_15144 M569_13376 M569_04364 M569_02985 M569_10052 M569_11767 M569_06484 M569_10067 M569_15092 M569_10599
M569_02133 M569_08817 M569_06632 M569_00906 M569_02234 M569_06021 M569_13655 M569_00994 M569_13611 M569_07307 M569_02564 M569_01380 M569_00089 M569_03572 M569_07010 M569_02571 M569_04554 M569_14892 M569_15766 M569_04649 M569_02130 M569_13250 M569_15891 M569_12387 M569_03113
M569_14970 M569_17039 M569_14792 M569_09951 M569_14376 M569_17186 M569_11559 M569_10591 M569_02629 M569_15263 M569_15488 M569_15699 M569_09826 M569_10597 M569_15657 M569_03164 M569_05621 M569_11424 M569_11396 M569_02598 M569_17228 M569_17505 M569_12346 M569_13732 M569_08506
M569_15449 M569_03786 M569_07635 M569_03355 M569_11509 M569_08122 M569_13782 M569_14962 M569_03471 M569_03867 M569_08483 M569_02330 M569_14055 M569_12135 M569_05207 M569_10186 M569_17539 M569_14891 M569_11754 M569_06263 M569_09355 M569_08343 M569_12756 M569_10104 M569_15991
M569_09519 M569_10127 M569_11595 M569_01768 M569_14985 M569_12170 M569_03922 M569_10118 M569_14056 M569_11588 M569_07749 M569_05300 M569_09874 M569_04332 M569_15835 M569_09741 M569_10494 M569_10252 M569_02770 M569_07133 M569_17252 M569_12285 M569_05973 M569_15090 M569_04250
M569_12142 M569_11502 M569_06543 M569_13783 M569_07844 M569_16534 M569_08386 M569_07134 M569_16405 M569_09270 M569_02054 M569_00805 M569_17580 M569_00892 M569_14098 M569_00498 M569_12796 M569_06819 M569_13969 M569_11918 M569_15648 M569_05371 M569_17048 M569_05507 M569_09154
M569_08365 M569_03487 M569_08397 M569_09240 M569_12329 M569_08168 M569_04434 M569_11721 M569_06811 M569_13350 M569_08913 M569_12850 M569_07309 M569_03466 M569_00280 M569_10227 M569_06028 M569_07077 M569_05842 M569_08885 M569_03094 M569_05114 M569_16566 M569_13039 M569_06826
M569_08324 M569_14504 M569_11616 M569_01094 M569_07363 M569_05550 M569_03130 M569_08807 M569_05585 M569_07607 M569_10492 M569_17635 M569_01929 M569_09477 M569_11870 M569_14099 M569_08383 M569_07047 M569_07493 M569_04973 M569_14991 M569_16947 M569_05211 M569_16845 M569_06941
M569_05948 M569_01082 M569_04268 M569_07444 M569_13189 M569_00931 M569_05837 M569_15630 M569_15100 M569_12291 M569_15273 M569_07291 M569_16472 M569_05504 M569_01637 M569_17255 M569_08731 M569_05441 M569_06652 M569_11550 M569_14024 M569_01244 M569_05409 M569_08512 M569_09656
M569_12235 M569_15466 M569_11008 M569_08795 M569_05557 M569_11222 M569_12400 M569_03051 M569_07960 M569_12784 M569_09388 M569_08724 M569_00427 M569_07514 M569_12091 M569_12733 M569_12932 M569_07159 M569_01760 M569_15478 M569_01715 M569_14172 M569_17113 M569_11492 M569_14288
M569_16241 M569_05215 M569_06333 M569_06382 M569_16024 M569_13866 M569_00497 M569_11508 M569_14954 M569_03226 M569_05971 M569_00158 M569_04539 M569_01681 M569_07264 M569_02730 M569_12307 M569_12108 M569_15292 M569_00604 M569_12092 M569_04552 M569_01374 M569_07024 M569_15070
M569_07404 M569_06413 M569_13451 M569_14327 M569_04363 M569_04903 M569_10215 M569_14833 M569_12011 M569_15619 M569_03724 M569_10521 M569_14434 M569_07626 M569_13644 M569_12008 M569_03738 M569_06248 M569_02764 M569_10135 M569_09379 M569_11176 M569_08939 M569_00303 M569_11947
M569_14211 M569_15500 M569_07621 M569_16924 M569_16876 M569_01336 M569_16027 M569_01892 M569_10122 M569_07977 M569_09403 M569_04359 M569_08322 M569_14612 M569_10849 M569_05602 M569_00893 M569_02160 M569_07692 M569_07572 M569_05783 M569_09352 M569_09647 M569_03832 M569_02922
M569_17227 M569_04494 M569_10945 M569_08511 M569_14897 M569_06226 M569_16373 M569_01473 M569_10488 M569_01458 M569_07279 M569_15801 M569_03593 M569_00923 M569_15722 M569_06975 M569_00886 M569_12655 M569_15954 M569_03320 M569_09567 M569_11982 M569_13647 M569_12384 M569_15072
M569_14207 M569_10294 M569_02640 M569_03059 M569_05395 M569_16938 M569_09821 M569_06636 M569_09721 M569_02249 M569_12255 M569_07305 M569_02779 M569_12801 M569_05629 M569_16148 M569_10918 M569_04362 M569_17043 M569_11062 M569_09822 M569_02668 M569_03009 M569_15417 M569_11103
M569_06076 M569_09371 M569_02511 M569_05922 M569_03345 M569_11673 M569_08640 M569_16986 M569_05624 M569_09636 M569_02624 M569_14576 M569_13823 M569_15215 M569_04196 M569_04304 M569_01724 M569_08147 M569_08417 M569_04904 M569_14171 M569_15980 M569_12846 M569_03595 M569_06740
M569_12079 M569_14807 M569_01061 M569_11309 M569_12481 M569_12586 M569_04636 M569_12372 M569_05275 M569_08148 M569_02694 M569_01680 M569_03642 M569_10106 M569_08935 M569_13038 M569_00593 M569_12163 M569_13133 M569_14387 M569_09664 M569_04522 M569_09045 M569_05104 M569_15675
M569_17700 M569_12915 M569_04591 M569_09794 M569_06824 M569_12667 M569_16832 M569_07360 M569_11074 M569_02406 M569_08213 M569_02566 M569_02145 M569_15513 M569_07672 M569_03122 M569_00411 M569_16930 M569_03224 M569_10804 M569_11518 M569_11842 M569_00985 M569_13366 M569_12433
M569_15071 M569_13045 M569_13082 M569_08628 M569_12350 M569_04877 M569_03911 M569_09449 M569_05717 M569_03385 M569_09372 M569_14662 M569_13390 M569_15153 M569_04015 M569_00610 M569_10430 M569_12068 M569_03828 M569_02999 M569_08529 M569_01126 M569_10720 M569_05235 M569_15471
M569_06775 M569_04152 M569_13416 M569_08091 M569_04003 M569_03822 M569_12934 M569_14721 M569_00779 M569_06986 M569_03256 M569_01317 M569_08615 M569_05107 M569_15599 M569_13720 M569_02556 M569_11841 M569_01787 M569_02201 M569_02767 M569_03210 M569_06821 M569_13793 M569_12014
M569_15590 M569_10048 M569_03265 M569_04243 M569_15128 M569_10293 M569_00194 M569_15577 M569_06985 M569_13977 M569_11479 M569_13152 M569_04083 M569_03833 M569_14020 M569_13875 M569_09160 M569_09522 M569_14109 M569_15320 M569_04562 M569_13412 M569_08313 M569_03790 M569_13495
M569_09023 M569_09438 M569_00771 M569_11360 M569_05752 M569_00282 M569_08876 M569_08406 M569_14614 M569_01169 M569_05302 M569_12347 M569_10570 M569_16573 M569_04218 M569_16564 M569_04517 M569_15854 M569_14048 M569_03715 M569_06744 M569_08588 M569_01366 M569_09272 M569_02126
M569_09864 M569_06158 M569_11801 M569_07834 M569_13475 M569_04880 M569_12578 M569_14569 M569_17095 M569_17453 M569_08690 M569_13800 M569_04280 M569_16011 M569_06161 M569_04071 M569_14978 M569_17079 M569_02135 M569_10282 M569_13525 M569_05552 M569_05217 M569_09832 M569_16152
M569_13315 M569_00980 M569_05083 M569_02545 M569_12113 M569_16219 M569_09841 M569_14401 M569_01113 M569_00791 M569_13504 M569_12741 M569_10174 M569_04260 M569_06660 M569_12588 M569_15695 M569_13300 M569_09906 M569_07702 M569_08432 M569_07281 M569_17713 M569_07352 M569_02353
M569_16529 M569_13789 M569_05078 M569_08908 M569_13438 M569_15965 M569_00558 M569_05860 M569_16251 M569_04002 M569_05116 M569_13794 M569_00138 M569_03296 M569_06025 M569_12106 M569_16503 M569_15244 M569_12313 M569_06194 M569_08465 M569_14441 M569_04988 M569_11691 M569_03566
M569_06938 M569_16644 M569_10878 M569_07244 M569_17347 M569_06449 M569_04156 M569_16195 M569_06573 M569_13318 M569_16521 M569_06643 M569_15491 M569_04029 M569_04353 M569_07378 M569_14834 M569_10091 M569_12287 M569_02185 M569_05835 M569_08726 M569_13206 M569_01700 M569_01341
M569_13842 M569_14742 M569_14329 M569_15819 M569_09811 M569_09306 M569_00827 M569_04627 M569_15208 M569_07887 M569_00763 M569_02631 M569_10229 M569_02256 M569_09882 M569_13975 M569_10606 M569_07465 M569_04845 M569_07049 M569_08631 M569_15196 M569_02370 M569_03704 M569_00951
M569_10382 M569_11603 M569_07728 M569_03591 M569_12493 M569_11752 M569_00329 M569_05537 M569_00585 M569_06923 M569_09611 M569_13738 M569_11871 M569_09933 M569_16722 M569_14734 M569_16950 M569_09621 M569_05399 M569_11444 M569_13160 M569_00721 M569_09512 M569_06181 M569_08030
M569_05909 M569_02748 M569_02980 M569_08503 M569_02700 M569_13813 M569_10203 M569_09846 M569_08144 M569_12202 M569_05218 M569_03348 M569_12394 M569_06720 M569_05314 M569_01204 M569_08754 M569_08282 M569_14037 M569_13986 M569_00802 M569_04028 M569_07850 M569_02913 M569_10649
M569_11769 M569_10357 M569_17670 M569_04195 M569_10288 M569_10561 M569_17582 M569_08005 M569_10687 M569_14903 M569_06795 M569_10223 M569_10862 M569_12830 M569_16496 M569_11697 M569_15845 M569_14478 M569_05480 M569_06455 M569_15753 M569_08882 M569_16495 M569_10497 M569_11435
M569_12791 M569_05388 M569_11125 M569_11120 M569_14776 M569_10546 M569_03105 M569_06352 M569_11037 M569_12629 M569_07570 M569_04492 M569_13719 M569_02235 M569_03518 M569_06870 M569_01434 M569_04668 M569_11362 M569_06510 M569_07470 M569_13542 M569_01389 M569_13580 M569_01970
M569_07009 M569_12630 M569_06909 M569_09872 M569_05061 M569_15335 M569_02817 M569_04176 M569_09220 M569_05249 M569_07561 M569_16436 M569_14815 M569_07825 M569_05995 M569_02290 M569_02276 M569_01046 M569_04642 M569_00720 M569_16532 M569_09069 M569_09469 M569_01294 M569_15846
M569_16799 M569_03192 M569_02573 M569_02958 M569_16255 M569_09956 M569_13994 M569_11803 M569_12028 M569_11689 M569_03408 M569_02415 M569_05649 M569_12148 M569_14731 M569_05455 M569_03527 M569_12071 M569_05237 M569_16705 M569_11539 M569_02120 M569_14406 M569_06753 M569_16457
M569_07625 M569_04188 M569_14492 M569_08541 M569_00279 M569_14581 M569_12405 M569_03507 M569_08010 M569_05377 M569_02757 M569_16976 M569_10130 M569_08453 M569_11082 M569_01092 M569_06610 M569_02323 M569_11312 M569_09233 M569_09090 M569_11581 M569_05494 M569_12815 M569_02013
M569_04411 M569_00167 M569_14887 M569_15751 M569_14862 M569_00651 M569_12904 M569_10129 M569_12479 M569_12702 M569_13453 M569_05001 M569_02384 M569_15019 M569_13674 M569_01453 M569_02497 M569_01496 M569_11177 M569_11364 M569_14246 M569_04253 M569_11631 M569_08098 M569_10102
M569_10607 M569_13000 M569_03737 M569_09927 M569_11295 M569_13818 M569_12173 M569_09086 M569_09987 M569_07532 M569_06447 M569_02789 M569_09362 M569_03068 M569_13840 M569_14247 M569_13411 M569_02451 M569_16328 M569_11411 M569_01818 M569_04095 M569_01398 M569_04571 M569_11817
M569_02816 M569_16333 M569_12295 M569_00807 M569_10383 M569_03742 M569_11311 M569_02602 M569_01445 M569_04640 M569_04082 M569_07119 M569_13355 M569_08652 M569_16570 M569_06691 M569_00365 M569_04513 M569_04755 M569_14032 M569_09507 M569_16677 M569_11030 M569_11589 M569_08997
M569_15833 M569_02805 M569_07022 M569_00445 M569_04075 M569_17116 M569_07525 M569_16914 M569_12516 M569_08362 M569_08830 M569_13777 M569_16010 M569_09820 M569_00990 M569_03058 M569_01838 M569_01444 M569_13344 M569_05117 M569_02248 M569_02431 M569_09419 M569_11863 M569_00823
M569_11934 M569_10553 M569_02113 M569_03993 M569_09337 M569_10044 M569_06282 M569_17184 M569_10785 M569_02136 M569_13703 M569_16896 M569_09137 M569_07876 M569_13629 M569_07787 M569_08611 M569_03268 M569_14461 M569_15398 M569_15054 M569_01988 M569_09091 M569_14510 M569_07441
M569_12389 M569_16370 M569_08996 M569_00719 M569_12147 M569_05340 M569_11692 M569_03451 M569_02648 M569_15531 M569_14552 M569_01461 M569_15305 M569_05738 M569_02547 M569_16758 M569_13658 M569_13640 M569_14864 M569_02807 M569_16323 M569_16135 M569_16692 M569_14851 M569_03622
M569_00666 M569_11525 M569_05086 M569_03581 M569_12916 M569_01669 M569_10910 M569_17054 M569_17105 M569_17060 M569_08186 M569_15146 M569_11994 M569_15270 M569_09183 M569_10240 M569_05406 M569_15955 M569_10151 M569_14885 M569_16403 M569_00890 M569_04626 M569_13617 M569_07579
M569_05903 M569_00088 M569_01671 M569_09209 M569_09541 M569_10969 M569_05018 M569_03311 M569_02911 M569_09273 M569_10805 M569_13490 M569_02949 M569_16710 M569_05908 M569_01595 M569_12181 M569_07922 M569_12476 M569_09765 M569_08985 M569_14508 M569_06716 M569_06116 M569_10495
M569_03754 M569_00547 M569_01598 M569_02297 M569_03478 M569_13394 M569_05614 M569_11861 M569_00958 M569_13236 M569_01173 M569_10778 M569_00662 M569_14008 M569_10172 M569_03519 M569_10911 M569_09320 M569_14674 M569_04879 M569_10860 M569_11645 M569_16981 M569_14927 M569_06417
M569_14287 M569_05437 M569_14690 M569_12117 M569_15408 M569_12471 M569_09727 M569_13628 M569_12723 M569_01212 M569_07898 M569_09615 M569_08060 M569_05673 M569_16137 M569_00424 M569_17146 M569_10716 M569_04870 M569_04339 M569_04303 M569_02521 M569_03791 M569_11339 M569_06402
M569_11107 M569_02859 M569_06515 M569_15820 M569_01502 M569_09554 M569_03500 M569_06236 M569_09949 M569_01809 M569_09961 M569_07137 M569_03417 M569_04056 M569_04201 M569_11338 M569_04310 M569_09686 M569_10592 M569_08638 M569_15168 M569_11234 M569_05609 M569_10187 M569_15797
M569_09547 M569_08352 M569_05564 M569_01487 M569_08055 M569_11400 M569_14049 M569_11786 M569_03696 M569_01667 M569_02462 M569_02541 M569_00975 M569_08004 M569_04298 M569_06688 M569_04295 M569_11288 M569_02881 M569_05087 M569_03393 M569_14495 M569_13367 M569_04863 M569_14291
M569_10693 M569_10460 M569_16673 M569_04695 M569_15117 M569_12198 M569_00723 M569_09881 M569_05628 M569_07904 M569_16549 M569_15942 M569_15328 M569_02020 M569_07367 M569_06587 M569_11852 M569_17517 M569_02771 M569_17305 M569_17537 M569_03391 M569_12150 M569_08325 M569_11409
M569_04094 M569_04882 M569_07552 M569_12005 M569_04139 M569_06353 M569_02885 M569_17296 M569_10026 M569_11439 M569_16162 M569_09445 M569_17382 M569_09818 M569_12918 M569_14799 M569_02127 M569_14786 M569_09990 M569_05532 M569_12659 M569_04106 M569_01840 M569_09546 M569_04477
M569_04419 M569_12292 M569_03695 M569_02745 M569_10583 M569_02092 M569_04729 M569_07517 M569_01376 M569_16327 M569_02634 M569_09910 M569_13222 M569_13990 M569_01810 M569_14647 M569_08482 M569_11215 M569_11675 M569_07814 M569_16033 M569_07811 M569_00674 M569_08099 M569_01635
M569_03018 M569_07687 M569_02300 M569_12778 M569_09381 M569_07203 M569_08062 M569_13285 M569_14198 M569_09795 M569_02957 M569_02633 M569_04046 M569_12704 M569_10912 M569_09564 M569_10798 M569_03980 M569_16460 M569_12540 M569_11850 M569_02085 M569_16656 M569_07650 M569_10496
M569_04709 M569_12727 M569_13845 M569_00367 M569_11308 M569_01996 M569_15811 M569_13697 M569_10412 M569_11649 M569_14882 M569_00200 M569_07818 M569_07225 M569_10979 M569_16202 M569_08178 M569_00633 M569_04302 M569_04397 M569_03254 M569_10380 M569_00544 M569_06792 M569_17171
M569_11266 M569_02086 M569_15649 M569_14757 M569_15041 M569_13047 M569_10320 M569_15812 M569_17004 M569_05516 M569_05881 M569_10034 M569_02882 M569_07301 M569_07117 M569_15779 M569_05415 M569_03020 M569_17381 M569_02682 M569_04840 M569_04715 M569_16804 M569_00963 M569_00503
M569_09789 M569_05598 M569_13651 M569_10303 M569_13439 M569_07183 M569_04283 M569_03152 M569_01433 M569_11009 M569_16357 M569_13359 M569_16499 M569_00909 M569_09580 M569_02852 M569_09377 M569_16224 M569_08467 M569_16176 M569_00149 M569_05799 M569_13645 M569_07337 M569_05019
M569_01537 M569_08870 M569_09916 M569_03942 M569_01016 M569_10564 M569_12183 M569_05506 M569_16009 M569_02166 M569_09687 M569_13648 M569_12891 M569_15052 M569_07760 M569_11839 M569_13938 M569_11413 M569_11140 M569_14088 M569_16917 M569_02685 M569_03439 M569_11029 M569_12178
M569_01009 M569_01705 M569_17467 M569_04635 M569_10198 M569_02439 M569_05311 M569_11165 M569_03309 M569_07982 M569_02455 M569_03413 M569_13983 M569_11562 M569_07773 M569_14932 M569_14112 M569_06649 M569_04842 M569_04963 M569_12442 M569_05677 M569_12323 M569_07222 M569_06742
M569_12812 M569_04899 M569_02270 M569_13510 M569_05456 M569_07939 M569_03052 M569_13828 M569_12185 M569_06827 M569_14220 M569_02938 M569_03973 M569_06777 M569_17253 M569_00470 M569_06179 M569_04047 M569_09466 M569_04836 M569_06031 M569_04144 M569_01985 M569_04261 M569_05871
M569_17544 M569_10389 M569_12230 M569_04112 M569_00551 M569_00855 M569_17610 M569_13614 M569_01033 M569_00510 M569_14129 M569_01235 M569_13603 M569_15336 M569_13023 M569_00535 M569_14256 M569_14725 M569_13852 M569_13790 M569_08435 M569_10007 M569_00038 M569_07494 M569_02978
M569_00859 M569_02604 M569_06144 M569_00199 M569_12145 M569_01754 M569_01797 M569_09200 M569_12624 M569_04760 M569_11094 M569_02926 M569_05197 M569_13078 M569_16755 M569_03312 M569_17147 M569_16050 M569_03485 M569_10441 M569_13627 M569_11527 M569_13094 M569_01463 M569_12807
M569_14818 M569_14533 M569_06957 M569_13105 M569_02340 M569_10820 M569_02697 M569_00787 M569_02452 M569_03787 M569_04500 M569_02716 M569_14267 M569_05439 M569_10097 M569_03362 M569_01383 M569_02066 M569_10855 M569_16598 M569_01208 M569_12647 M569_13699 M569_12640 M569_13698
M569_13129 M569_01150 M569_04322 M569_02618 M569_14561 M569_14483 M569_09173 M569_12390 M569_10055 M569_17301 M569_05966 M569_00816 M569_07501 M569_10675 M569_09467 M569_10316 M569_09920 M569_01859 M569_10212 M569_17328 M569_06874 M569_11477 M569_00318 M569_08897 M569_00293
M569_03203 M569_09180 M569_06162 M569_14206 M569_03920 M569_14110 M569_07910 M569_12415 M569_06433 M569_15923 M569_13402 M569_05770 M569_07715 M569_10493 M569_14910 M569_00328 M569_08045 M569_03632 M569_10644 M569_09945 M569_05957 M569_03829 M569_03972 M569_08723 M569_03286
M569_05595 M569_02620 M569_07056 M569_14328 M569_10774 M569_00190 M569_09018 M569_03906 M569_05430 M569_15251 M569_04421 M569_04728 M569_12797 M569_15096 M569_06420 M569_10614 M569_07351 M569_11507 M569_10481 M569_15245 M569_16613 M569_14377 M569_13046 M569_11190 M569_12708
M569_09643 M569_12506 M569_11213 M569_10647 M569_15650 M569_14124 M569_00143 M569_13902 M569_04524 M569_11770 M569_12680 M569_16643 M569_06779 M569_12203 M569_07669 M569_00938 M569_14422 M569_14365 M569_06781 M569_13992 M569_11529 M569_06321 M569_02331 M569_06497 M569_11255
M569_01050 M569_01965 M569_03830 M569_07235 M569_17170 M569_01710 M569_12214 M569_01052 M569_11442 M569_14804 M569_10899 M569_01534 M569_15370 M569_12536 M569_04231 M569_03382 M569_12264 M569_14631 M569_01386 M569_12749 M569_02001 M569_15639 M569_01817 M569_02550 M569_08601
M569_03410 M569_06936 M569_10192 M569_01536 M569_07107 M569_10608 M569_14911 M569_13037 M569_05641 M569_13348 M569_06404 M569_08451 M569_06540 M569_08110 M569_09584 M569_09991 M569_07096 M569_09007 M569_12109 M569_06940 M569_11334 M569_09356 M569_05545 M569_17668 M569_15951
M569_14324 M569_10213 M569_01886 M569_13727 M569_05435 M569_08569 M569_05303 M569_15738 M569_06183 M569_14706 M569_03363 M569_08047 M569_05714 M569_13989 M569_15074 M569_04269 M569_10241 M569_12443 M569_09928 M569_00555 M569_07342 M569_09855 M569_05348 M569_05626 M569_16568
M569_12751 M569_01984 M569_00139 M569_07074 M569_10735 M569_06233 M569_08704 M569_09985 M569_08752 M569_17074 M569_09072 M569_06391 M569_04403 M569_13061 M569_10450 M569_15000 M569_09787 M569_14867 M569_00615 M569_15304 M569_04004 M569_08680 M569_07791 M569_11180 M569_03427
M569_12088 M569_02698 M569_17550 M569_06016 M569_15970 M569_06483 M569_00682 M569_00861 M569_11690 M569_14203 M569_13090 M569_09757 M569_12053 M569_09733 M569_12236 M569_11809 M569_04118 M569_08843 M569_06084 M569_08333 M569_09281 M569_04543 M569_08165 M569_07445 M569_14549
M569_14193 M569_06109 M569_13185 M569_17078 M569_02393 M569_13107 M569_12833 M569_12628 M569_13993 M569_16246 M569_15421 M569_04941 M569_12787 M569_08014 M569_04175 M569_14018 M569_01953 M569_08067 M569_10406 M569_00336 M569_05586 M569_11917 M569_12320 M569_13159 M569_10699
M569_10672 M569_12282 M569_09950 M569_03537 M569_03723 M569_06277 M569_13292 M569_04589 M569_12249 M569_06115 M569_09198 M569_04142 M569_12835 M569_05319 M569_06295 M569_02791 M569_14609 M569_14075 M569_05286 M569_07330 M569_02041 M569_03761 M569_15982 M569_07568 M569_04645
M569_09423 M569_09963 M569_10584 M569_04317 M569_04356 M569_11281 M569_04901 M569_10586 M569_10671 M569_08193 M569_07816 M569_13345 M569_06805 M569_04530 M569_01354 M569_02893 M569_12900 M569_04063 M569_06939 M569_02284 M569_06601 M569_04290 M569_04765 M569_05387 M569_05468
M569_01624 M569_12004 M569_11699 M569_06555 M569_14067 M569_16746 M569_04939 M569_01743 M569_13664 M569_14540 M569_06962 M569_12676 M569_15017 M569_06505 M569_04622 M569_08948 M569_07633 M569_02781 M569_15342 M569_13675 M569_14373 M569_00956 M569_00734 M569_07303 M569_01551
M569_08664 M569_07449 M569_07883 M569_13302 M569_01814 M569_08918 M569_03949 M569_12973 M569_00580 M569_14925 M569_01788 M569_10767 M569_01340 M569_05419 M569_03486 M569_04948 M569_05299 M569_05679 M569_01703 M569_15758 M569_15281 M569_00475 M569_03463 M569_05210 M569_00286
M569_08108 M569_04869 M569_10236 M569_16600 M569_04588 M569_07020 M569_15465 M569_00792 M569_07573 M569_17484 M569_08439 M569_05846 M569_00908 M569_11840 M569_14252 M569_09856 M569_01678 M569_09942 M569_12602 M569_12386 M569_10159 M569_01815 M569_15652 M569_13400 M569_15012
M569_14924 M569_01748 M569_14115 M569_11577 M569_09725 M569_02673 M569_16141 M569_14472 M569_05746 M569_13386 M569_00553 M569_03243 M569_14951 M569_13085 M569_04638 M569_15303 M569_15174 M569_16709 M569_08805 M569_11461 M569_07364 M569_02438 M569_01902 M569_12710 M569_12507
M569_10490 M569_08390 M569_05253 M569_02715 M569_07114 M569_01622 M569_12744 M569_10402 M569_13081 M569_14302 M569_06574 M569_12494 M569_14618 M569_17232 M569_15895 M569_15101 M569_03990 M569_14244 M569_15972 M569_10531 M569_11586 M569_00800 M569_04296 M569_01395 M569_02652
M569_16099 M569_10978 M569_13516 M569_05020 M569_14777 M569_04541 M569_09130 M569_01747 M569_11105 M569_12720 M569_01503 M569_03437 M569_15996 M569_12309 M569_06766 M569_14481 M569_11366 M569_04803 M569_11300 M569_02093 M569_00417 M569_15040 M569_12642 M569_11410 M569_11329
M569_10626 M569_16458 M569_14385 M569_11602 M569_12156 M569_08832 M569_17615 M569_08283 M569_03048 M569_15608 M569_06237 M569_12849 M569_02285 M569_11526 M569_00788 M569_13473 M569_11650 M569_14964 M569_17006 M569_00157 M569_05740 M569_07068 M569_14419 M569_13141 M569_02137
M569_09127 M569_14403 M569_13597 M569_11638 M569_12856 M569_11694 M569_07106 M569_07227 M569_04667 M569_15338 M569_06945 M569_08288 M569_14715 M569_07716 M569_08597 M569_04378 M569_09098 M569_08058 M569_16322 M569_05011 M569_06942 M569_05381 M569_10897 M569_03996 M569_06364
M569_05743 M569_11081 M569_05031 M569_02163 M569_12695 M569_16502 M569_13265 M569_14411 M569_06342 M569_10989 M569_15078 M569_06856 M569_11680 M569_12740 M569_09234 M569_11044 M569_11777 M569_14382 M569_06390 M569_15739 M569_00684 M569_12189 M569_12140 M569_11756 M569_13616
M569_04420 M569_11834 M569_06917 M569_03780 M569_05301 M569_13334 M569_15414 M569_00148 M569_17090 M569_06229 M569_08749 M569_06019 M569_07899 M569_02129 M569_05645 M569_04892 M569_15260 M569_06648 M569_06577 M569_16556 M569_06503 M569_13846 M569_16540 M569_04147 M569_05270
M569_10064 M569_09953 M569_10701 M569_00665 M569_11323 M569_16013 M569_00537 M569_11755 M569_14883 M569_03154 M569_01776 M569_14908 M569_00426 M569_07323 M569_13676 M569_12991 M569_10066 M569_01365 M569_02268 M569_07522 M569_01071 M569_08750 M569_07446 M569_03373 M569_00186
M569_14325 M569_12774 M569_08846 M569_11846 M569_01583 M569_02209 M569_02267 M569_17527 M569_11181 M569_04183 M569_02081 M569_00988 M569_00634 M569_15794 M569_05367 M569_11986 M569_02705 M569_06430 M569_00188 M569_04181 M569_13985 M569_05961 M569_09236 M569_04072 M569_12617
M569_11414 M569_14805 M569_06058 M569_06837 M569_06614 M569_07544 M569_15113 M569_10489 M569_09366 M569_02898 M569_16401 M569_07319 M569_07991 M569_03318 M569_04309 M569_03449 M569_08458 M569_03565 M569_06149 M569_06253 M569_09396 M569_06261 M569_08575 M569_16593 M569_11865
M569_13987 M569_16849 M569_02414 M569_05824 M569_01076 M569_13338 M569_07140 M569_09616 M569_03349 M569_07576 M569_14886 M569_04592 M569_00414 M569_07593 M569_03528 M569_03267 M569_06774 M569_04258 M569_12314 M569_15255 M569_02517 M569_01725 M569_02892 M569_01481 M569_15824
M569_13103 M569_08475 M569_02627 M569_08464 M569_11925 M569_11637 M569_06463 M569_17491 M569_11115 M569_05072 M569_14986 M569_02404 M569_12823 M569_16350 M569_09801 M569_12971 M569_05428 M569_05800 M569_02963 M569_09384 M569_06722 M569_15857 M569_13331 M569_04033 M569_15410
M569_11576 M569_12974 M569_07031 M569_14767 M569_00373 M569_02582 M569_10134 M569_03551 M569_10015 M569_10925 M569_14661 M569_14469 M569_07335 M569_05758 M569_16919 M569_09258 M569_17165 M569_16771 M569_01543 M569_12093 M569_08584 M569_12717 M569_01830 M569_08184 M569_16603
M569_14366 M569_16337 M569_02596 M569_11445 M569_13991 M569_12975 M569_08895 M569_15729 M569_12694 M569_12281 M569_15777 M569_03870 M569_15623 M569_06486 M569_08596 M569_01691 M569_13970 M569_15591 M569_10008 M569_08993 M569_03227 M569_05295 M569_03923 M569_05941 M569_15936
M569_02303 M569_13470 M569_13870 M569_05472 M569_08179 M569_07721 M569_05670 M569_09079 M569_05594 M569_05434 M569_09886 M569_15686 M569_05795 M569_06916 M569_15737 M569_02471 M569_09085 M569_07682 M569_09001 M569_01571 M569_00577 M569_04177 M569_01382 M569_16352 M569_02884
M569_03429 M569_13384 M569_13136 M569_16084 M569_09497 M569_14105 M569_01769 M569_05834 M569_05802 M569_13021 M569_13493 M569_01214 M569_12897 M569_05248 M569_07316 M569_03419 M569_15326 M569_00317 M569_12945 M569_08248 M569_04658 M569_17432 M569_12152 M569_16526 M569_09394
M569_16944 M569_11572 M569_09307 M569_15091 M569_01962 M569_05288 M569_14323 M569_03863 M569_16044 M569_06098 M569_14136 M569_07217 M569_08657 M569_06478 M569_11726 M569_02481 M569_11534 M569_12767 M569_11119 M569_01980 M569_15499 M569_00659 M569_03290 M569_05505 M569_08633
M569_04797 M569_07947 M569_01589 M569_15569 M569_03521 M569_12432 M569_15997
